Organism: Raphanus sativus. Proteins placed by automatic annotation (unreviewed entries).

Member: protochlorophyllide reductase (EC 1.3.1.33). Genes: LOC108818891 (A0A6J0KHA8), LOC108840653 (A0A6J0M9C6), LOC108848752 (A0A6J0MZZ7)
  chlorophyllide a + NADP(+) = protochlorophyllide a + NADPH + H(+) [RHEA:11132]
Member: magnesium chelatase (EC 6.6.1.1). Genes: LOC108805647 (A0A6J0JDG8), LOC108842747 (A0A6J0MGM2), LOC108861306 (A0A6J0P265)
  protoporphyrin IX + Mg(2+) + ATP + H2O = Mg-protoporphyrin IX + ADP + phosphate + 3 H(+) [RHEA:13961]
Member: glutamate-1-semialdehyde 2,1-aminomutase (EC 5.4.3.8). Genes: LOC108827529 (A0A6J0L9A9)
  (S)-4-amino-5-oxopentanoate = 5-aminolevulinate [RHEA:14265]
Member: isopentenyl-diphosphate Delta-isomerase (EC 5.3.3.2). Genes: LOC108811342 (A0A6J0JT70), LOC108844076 (A0A6J0MJV1), LOC108856977 (A0A6J0NQG4)
  isopentenyl diphosphate = dimethylallyl diphosphate [RHEA:23284]
Member: magnesium-protoporphyrin IX monomethyl ester (oxidative) cyclase (EC 1.14.13.81). Genes: LOC108817888 (A0A6J0KE90), LOC108862743 (A0A6J0P763)
  Mg-protoporphyrin IX 13-monomethyl ester + 3 NADPH + 3 O2 + 2 H(+) = 3,8-divinyl protochlorophyllide a + 3 NADP(+) + 5 H2O [RHEA:33235]
Member: 3,8-divinyl protochlorophyllide a 8-vinyl-reductase (NADPH) (EC 1.3.1.75). Genes: LOC108815128 (A0A6J0K8J7)
  protochlorophyllide a + NADP(+) = 3,8-divinyl protochlorophyllide a + NADPH + H(+) [RHEA:48884]

Pathway: chlorophyll biosynthesis (porphyrin-containing compound metabolism) in Raphanus sativus.
